# Lipoic acid metabolism - Mycobacterium antarcticum
KEGG pathway myq00785
Organism: Mycobacterium antarcticum (Prokaryotes > Bacteria > Actinomycetota > Mycolicibacterium)
Derived from the reference map by orthology, which does not show that the pathway is active here.
Only part of this genome's gene assignments is listed here.
Class: Metabolism > Metabolism of cofactors and vitamins

Lipoic acid biosynthesis, plants and bacteria, octanoyl-ACP => dihydrolipoyl-E2/H (module M00881, complete in this genome)
(1) Octanoyl-[acp] => [Lipoyl-carrier protein E2]-N6-octanoyl-L-lysine. Octanoyl-[acp] + Lipoyl-carrier protein E2 <=> [Lipoyl-carrier protein E2]-N6-octanoyl-L-lysine + Acyl-carrier protein (R12427, EC 2.3.1.181). Catalysed by lipoyl(octanoyl) transferase: lipB (TUM20985_21900).
(2) [Lipoyl-carrier protein E2]-N6-octanoyl-L-lysine => Enzyme N6-(dihydrolipoyl)lysine. [Lipoyl-carrier protein E2]-N6-octanoyl-L-lysine + [Fe-S] cluster scaffold protein carrying a [4Fe-4S]2+ cluster + 2 S-Adenosyl-L-methionine + 2 Reduced [2Fe-2S] ferredoxin + 8 H+ <=> Enzyme N6-(dihydrolipoyl)lysine + [Fe-S] cluster scaffold protein + 2 Hydrogen sulfide + 4 Fe2+ + 2 L-Methionine + 2 5'-Deoxyadenosine + 2 Oxidized [2Fe-2S] ferredoxin (R12423, EC 2.8.1.8). Catalysed by lipoyl synthase: lipA (TUM20985_21890).
(3) From the substrate of step 1: Octanoyl-[acp] => [Glycine cleavage system H]-N6-octanoyl-L-lysine. Octanoyl-[acp] + Glycine cleavage system H <=> [Glycine cleavage system H]-N6-octanoyl-L-lysine + Acyl-carrier protein (R12428, EC 2.3.1.181). Catalysed by lipoyl(octanoyl) transferase: lipB.
(4) [Glycine cleavage system H]-N6-octanoyl-L-lysine => Dihydrolipoylprotein. [Glycine cleavage system H]-N6-octanoyl-L-lysine + [Fe-S] cluster scaffold protein carrying a [4Fe-4S]2+ cluster + 2 S-Adenosyl-L-methionine + 2 Reduced [2Fe-2S] ferredoxin + 8 H+ <=> Dihydrolipoylprotein + [Fe-S] cluster scaffold protein + 2 Hydrogen sulfide + 4 Fe2+ + 2 L-Methionine + 2 5'-Deoxyadenosine + 2 Oxidized [2Fe-2S] ferredoxin (R12424, EC 2.8.1.8). Catalysed by lipoyl synthase: lipA.

Glycine cleavage system (module M00621, complete in this genome)
(1) Glycine + Lipoylprotein <=> [Protein]-S8-aminomethyldihydrolipoyllysine + CO2 (R03425, EC 1.4.4.2). Catalysed by glycine cleavage system P protein (glycine dehydrogenase): gcvP (TUM20985_26840).
(2) [Protein]-S8-aminomethyldihydrolipoyllysine + Tetrahydrofolate <=> Dihydrolipoylprotein + 5,10-Methylenetetrahydrofolate + Ammonia (R04125, EC 2.1.2.10). Catalysed by glycine cleavage system T protein (aminomethyltransferase): gcvT (TUM20985_21950).
(3) Dihydrolipoylprotein <=> Lipoylprotein. Dihydrolipoylprotein + NAD+ <=> Lipoylprotein + NADH + H+ (R03815, EC 1.8.1.4). Catalysed by dihydrolipoyl dehydrogenase: lpdA (TUM20985_50790).
(4) From the substrate of step 2: Glycine + Tetrahydrofolate => Ammonia + 5,10-Methylenetetrahydrofolate. Glycine + Tetrahydrofolate + NAD+ <=> 5,10-Methylenetetrahydrofolate + Ammonia + CO2 + NADH + H+ (R01221, EC 1.4.1.27). Catalysed by glycine cleavage system P protein (glycine dehydrogenase): gcvP; dihydrolipoyl dehydrogenase: lpdA; glycine cleavage system T protein (aminomethyltransferase): gcvT; glycine cleavage system H protein: gcvH (TUM20985_26890).

Pyruvate oxidation, pyruvate => acetyl-CoA (module M00307, complete in this genome)
(1) Pyruvate + Thiamin diphosphate => 2-(alpha-Hydroxyethyl)thiamine diphosphate. Pyruvate + Thiamin diphosphate <=> 2-(alpha-Hydroxyethyl)thiamine diphosphate + CO2 (R00014, EC 1.2.4.1). Catalysed by pyruvate dehydrogenase E1 component: aceE (TUM20985_20880).
(2) 2-(alpha-Hydroxyethyl)thiamine diphosphate + Enzyme N6-(lipoyl)lysine <=> [Dihydrolipoyllysine-residue acetyltransferase] S-acetyldihydrolipoyllysine + Thiamin diphosphate (R03270, EC 1.2.4.1). Catalysed by pyruvate dehydrogenase E1 component: aceE.
(3) [Dihydrolipoyllysine-residue acetyltransferase] S-acetyldihydrolipoyllysine => Acetyl-CoA + Enzyme N6-(dihydrolipoyl)lysine. Reaction R02569.
* Alternative to steps 1-3: Pyruvate => Acetyl-CoA. Pyruvate + CoA + NAD+ <=> Acetyl-CoA + CO2 + NADH + H+ (R00209, EC 1.2.1.104). Catalysed by pyruvate dehydrogenase E1 component: aceE; dihydrolipoyl dehydrogenase: lpdA. Alternatively: 2 Reduced ferredoxin + Acetyl-CoA + CO2 + 2 H+ <=> 2 Oxidized ferredoxin + Pyruvate + CoA (R01196, EC 1.2.7.1). Catalysed by pyruvate-ferredoxin/flavodoxin oxidoreductase: nifJ-1 (TUM20985_41130). Alternatively: Pyruvate + CoA + Oxidized flavodoxin <=> Acetyl-CoA + CO2 + Reduced flavodoxin (R10866, EC 1.2.8.1). Catalysed by pyruvate-ferredoxin/flavodoxin oxidoreductase: nifJ-1.
(4) Enzyme N6-(dihydrolipoyl)lysine <=> Enzyme N6-(lipoyl)lysine. Enzyme N6-(dihydrolipoyl)lysine + NAD+ <=> Enzyme N6-(lipoyl)lysine + NADH + H+ (R07618, EC 1.8.1.4). Catalysed by dihydrolipoyl dehydrogenase: lpdA.

Further reactions
* 2-Oxoglutarate + Thiamin diphosphate => 3-Carboxy-1-hydroxypropyl-ThPP. 2-Oxoglutarate + Thiamin diphosphate <=> 3-Carboxy-1-hydroxypropyl-ThPP + CO2 (R00621, EC 1.2.4.2). Catalysed by multifunctional 2-oxoglutarate metabolism enzyme: kgd (TUM20985_13970).
* 3-Carboxy-1-hydroxypropyl-ThPP + Enzyme N6-(lipoyl)lysine <=> [Dihydrolipoyllysine-residue succinyltransferase] S-succinyldihydrolipoyllysine + Thiamin diphosphate (R03316, EC 1.2.4.2). Catalysed by multifunctional 2-oxoglutarate metabolism enzyme: kgd.
* [Dihydrolipoyllysine-residue succinyltransferase] S-succinyldihydrolipoyllysine => Succinyl-CoA + Enzyme N6-(dihydrolipoyl)lysine. Succinyl-CoA + Enzyme N6-(dihydrolipoyl)lysine <=> CoA + [Dihydrolipoyllysine-residue succinyltransferase] S-succinyldihydrolipoyllysine (R02570, EC 2.3.1.61). Catalysed by multifunctional 2-oxoglutarate metabolism enzyme: kgd.

Modules complete in this genome
* Glycine cleavage system (M00621)
* Pyruvate oxidation, pyruvate => acetyl-CoA (M00307)
* Lipoic acid biosynthesis, plants and bacteria, octanoyl-ACP => dihydrolipoyl-E2/H (M00881)
